A KEGG organism pathway
Organism: Cupriavidus sp. USMAHM13 (Prokaryotes > Bacteria > Betaproteobacteria > Cupriavidus)
Projected from a reference pathway through KEGG orthologs, so not all of it need apply to this organism.

[Reactions]
Daidzin => Daidzein. Daidzin + H2O <=> Daidzein + beta-D-Glucose (R13051, EC 3.2.1.21). Catalysed by beta-glucosidase: BKK81_22805, BKK81_23045.
Genistin => Genistein. Genistin + H2O <=> Genistein + beta-D-Glucose (R13052, EC 3.2.1.21). Catalysed by beta-glucosidase: BKK81_22805, BKK81_23045.
Isoquercitrin => Quercetin. Isoquercitrin + H2O <=> Quercetin + beta-D-Glucose (R13065, EC 3.2.1.21). Catalysed by beta-glucosidase: BKK81_22805, BKK81_23045.
Naringenin 7-O-beta-D-glucoside => Naringenin. Naringenin 7-O-beta-D-glucoside + H2O <=> Naringenin + beta-D-Glucose (R13081, EC 3.2.1.21). Catalysed by beta-glucosidase: BKK81_22805, BKK81_23045.

This pathway is Degradation of flavonoids - Cupriavidus sp. USMAHM13.
KEGG pathway ccup00946
Class: Metabolism > Biosynthesis of other secondary metabolites
